Pathway: Valine, leucine and isoleucine biosynthesis - Mycobacterium ostraviense
KEGG pathway mot00290
Organism: Mycobacterium ostraviense (Prokaryotes > Bacteria > Actinomycetota > Mycobacterium)
Projected from a reference pathway through KEGG orthologs, so not all of it need apply to this organism.
Class: Metabolism > Amino acid metabolism

Valine/isoleucine biosynthesis, pyruvate => valine / 2-oxobutanoate => isoleucine (module M00019, complete in this genome)
Step 1: Pyruvate => (S)-2-Acetolactate. (S)-2-Acetolactate + CO2 <=> 2 Pyruvate (R00226, EC 2.2.1.6). Catalysed by acetolactate synthase I/II/III large subunit: LTS72_00110, LTS72_00345, LTS72_08275, LTS72_12730, LTS72_16605, LTS72_20300, LTS72_23485; acetolactate synthase I/III small subunit: ilvN (LTS72_16600).
Step 2: (S)-2-Acetolactate <=> 3-Hydroxy-3-methyl-2-oxobutanoic acid (R05071, EC 1.1.1.86). Catalysed by ketol-acid reductoisomerase: ilvC (LTS72_16595).
Step 3: 3-Hydroxy-3-methyl-2-oxobutanoic acid <=> (R)-2,3-Dihydroxy-3-methylbutanoate. (R)-2,3-Dihydroxy-3-methylbutanoate + NADP+ <=> 3-Hydroxy-3-methyl-2-oxobutanoic acid + NADPH + H+ (R04440, EC 1.1.1.86). Catalysed by ketol-acid reductoisomerase: ilvC.
Alternative to steps 2-3: (S)-2-Acetolactate => (R)-2,3-Dihydroxy-3-methylbutanoate. (R)-2,3-Dihydroxy-3-methylbutanoate + NADP+ <=> (S)-2-Acetolactate + NADPH + H+ (R04439, EC 1.1.1.86). Catalysed by ketol-acid reductoisomerase: ilvC.
Step 4: (R)-2,3-Dihydroxy-3-methylbutanoate => 3-Methyl-2-oxobutanoic acid. (R)-2,3-Dihydroxy-3-methylbutanoate <=> 3-Methyl-2-oxobutanoic acid + H2O (R04441, EC 4.2.1.9). Catalysed by dihydroxy-acid dehydratase: ilvD (LTS72_23775).
Step 5: 3-Methyl-2-oxobutanoic acid => L-Valine. L-Valine + 2-Oxoglutarate <=> 3-Methyl-2-oxobutanoic acid + L-Glutamate (R01214, EC 2.6.1.42). Catalysed by branched-chain amino acid aminotransferase: LTS72_08340.
Step 6: New starting compound: 2-Oxobutanoate => (S)-2-Aceto-2-hydroxybutanoate. Pyruvate + 2-Oxobutanoate <=> (S)-2-Aceto-2-hydroxybutanoate + CO2 (R08648, EC 2.2.1.6). Catalysed by acetolactate synthase I/II/III large subunit: LTS72_00110, LTS72_00345, LTS72_08275, LTS72_12730, LTS72_16605, LTS72_20300, LTS72_23485; acetolactate synthase I/III small subunit: ilvN.
Step 7: (S)-2-Aceto-2-hydroxybutanoate <=> (R)-3-Hydroxy-3-methyl-2-oxopentanoate (R05069, EC 1.1.1.86). Catalysed by ketol-acid reductoisomerase: ilvC.
Step 8: (R)-3-Hydroxy-3-methyl-2-oxopentanoate <=> (R)-2,3-Dihydroxy-3-methylpentanoate. (R)-2,3-Dihydroxy-3-methylpentanoate + NADP+ <=> (R)-3-Hydroxy-3-methyl-2-oxopentanoate + NADPH + H+ (R05068, EC 1.1.1.86). Catalysed by ketol-acid reductoisomerase: ilvC.
Step 9: (R)-2,3-Dihydroxy-3-methylpentanoate => (S)-3-Methyl-2-oxopentanoic acid. (R)-2,3-Dihydroxy-3-methylpentanoate <=> (S)-3-Methyl-2-oxopentanoic acid + H2O (R05070, EC 4.2.1.9). Catalysed by dihydroxy-acid dehydratase: ilvD.
Step 10: (S)-3-Methyl-2-oxopentanoic acid => L-Isoleucine. L-Isoleucine + 2-Oxoglutarate <=> (S)-3-Methyl-2-oxopentanoic acid + L-Glutamate (R02199, EC 2.6.1.42). Catalysed by branched-chain amino acid aminotransferase: LTS72_08340.

Leucine biosynthesis, 2-oxoisovalerate => 2-oxoisocaproate (module M00432, complete in this genome)
Step 1: 3-Methyl-2-oxobutanoic acid + Acetyl-CoA => alpha-Isopropylmalate. alpha-Isopropylmalate + CoA <=> Acetyl-CoA + 3-Methyl-2-oxobutanoic acid + H2O (R01213, EC 2.3.3.13). Catalysed by 2-isopropylmalate synthase: leuA (LTS72_26745).
Step 2: alpha-Isopropylmalate <=> (2R,3S)-3-Isopropylmalate. alpha-Isopropylmalate <=> 2-Isopropylmaleate + H2O (R03968, EC 4.2.1.33). Catalysed by 3-isopropylmalate/(R)-2-methylmalate dehydratase large subunit: leuC (LTS72_16500); 3-isopropylmalate/(R)-2-methylmalate dehydratase small subunit: leuD (LTS72_16495). Then: (2R,3S)-3-Isopropylmalate <=> 2-Isopropylmaleate + H2O (R04001, EC 4.2.1.33). Catalysed by 3-isopropylmalate/(R)-2-methylmalate dehydratase large subunit: leuC; 3-isopropylmalate/(R)-2-methylmalate dehydratase small subunit: leuD.
Step 3: (2R,3S)-3-Isopropylmalate => 4-Methyl-2-oxopentanoate. (2R,3S)-3-Isopropylmalate + NAD+ <=> (2S)-2-Isopropyl-3-oxosuccinate + NADH + H+ (R04426, EC 1.1.1.85). Catalysed by 3-isopropylmalate dehydrogenase: LTS72_16570. Then: 4-Methyl-2-oxopentanoate + CO2 <=> (2S)-2-Isopropyl-3-oxosuccinate (R01652). Non-enzymatic.

Isoleucine biosynthesis, pyruvate => 2-oxobutanoate (module M00535, partly present)
Step 1: Pyruvate => (R)-2-Methylmalate. Reaction R07399. No gene is listed for this step.
Step 2: (R)-2-Methylmalate => 2-Methylmaleate. (R)-2-Methylmalate <=> 2-Methylmaleate + H2O (R03896, EC 4.2.1.35). Catalysed by 3-isopropylmalate/(R)-2-methylmalate dehydratase large subunit: leuC; 3-isopropylmalate/(R)-2-methylmalate dehydratase small subunit: leuD.
Step 3: 2-Methylmaleate => D-erythro-3-Methylmalate. 2-Methylmaleate + H2O <=> D-erythro-3-Methylmalate (R03898, EC 4.2.1.35). Catalysed by 3-isopropylmalate/(R)-2-methylmalate dehydratase large subunit: leuC; 3-isopropylmalate/(R)-2-methylmalate dehydratase small subunit: leuD.
Step 4: D-erythro-3-Methylmalate => 2-Oxobutanoate. 2-Oxobutanoate + CO2 + NADH + H+ <=> D-erythro-3-Methylmalate + NAD+ (R00994, EC 1.1.1.85). Catalysed by 3-isopropylmalate dehydrogenase: LTS72_16570.

Further reactions
L-Threonine => 2-Oxobutanoate. L-Threonine <=> 2-Oxobutanoate + Ammonia (R00996, EC 4.3.1.19). Catalysed by threonine dehydratase: ilvA (LTS72_07440), ilvA (LTS72_12450).
3-Methyl-2-oxobutanoic acid <=> L-Valine. L-Valine + Pyruvate <=> 3-Methyl-2-oxobutanoic acid + L-Alanine (R01215, EC 2.6.1.66). Catalysed by alanine-synthesizing transaminase: LTS72_22835.
L-Leucine <=> 4-Methyl-2-oxopentanoate. L-Leucine + 2-Oxoglutarate <=> 4-Methyl-2-oxopentanoate + L-Glutamate (R01090, EC 2.6.1.42). Catalysed by branched-chain amino acid aminotransferase: LTS72_08340.

Compounds on the reference map, across all species
Pyruvate; Acetyl-CoA; 2-Oxobutanoate; L-Leucine; 3-Methyl-2-oxobutanoic acid; L-Valine; L-Threonine; 4-Methyl-2-oxopentanoate; L-Isoleucine; (S)-3-Methyl-2-oxopentanoic acid; 2-Methylmaleate; alpha-Isopropylmalate; (R)-2-Methylmalate; 2-Isopropylmaleate; 3-Hydroxy-3-methyl-2-oxobutanoic acid; (2S)-2-Isopropyl-3-oxosuccinate; (R)-2,3-Dihydroxy-3-methylbutanoate; (2R,3S)-3-Isopropylmalate; (S)-2-Aceto-2-hydroxybutanoate; (R)-2,3-Dihydroxy-3-methylpentanoate; (S)-2-Acetolactate; D-erythro-3-Methylmalate; (R)-3-Hydroxy-3-methyl-2-oxopentanoate

Modules complete in this genome
Valine/isoleucine biosynthesis, pyruvate => valine / 2-oxobutanoate => isoleucine (M00019)
Isoleucine biosynthesis, threonine => 2-oxobutanoate => isoleucine (M00570)
Leucine biosynthesis, 2-oxoisovalerate => 2-oxoisocaproate (M00432)

Related pathways
Glycine, serine and threonine metabolism; Valine, leucine and isoleucine degradation; Pyruvate metabolism
